Protein translocation > mitochondrion > inner mitochondrion membrane TIM22 insertion system > component Tim22
Brassica rapa, MapMan bin assignment (PLAZA 5.0)

Identifier: 23.2.4.1
Parent bin: Protein translocation > mitochondrion > inner mitochondrion membrane TIM22 insertion system

Genes assigned to this bin (2):
- BraA08t34977Z
- BraA09t41369Z
